A KEGG organism pathway
Organism: Coriobacterium glomerans (Prokaryotes > Bacteria > Actinomycetota > Coriobacterium)
Genes are placed on KEGG's reference pathway by orthology. The organism may not use every step.

[Reactions]
- (3S)-3-Hydroxyadipyl-CoA => 3-Oxoadipyl-CoA. (3S)-3-Hydroxyadipyl-CoA + NAD+ <=> 3-Oxoadipyl-CoA + NADH + H+ (R06941, EC 1.1.1.157). Catalysed by 3-hydroxybutyryl-CoA dehydrogenase: Corgl_0593.
- trans-Cinnamate => Phenylpropanoate. Phenylpropanoate + NAD+ <=> trans-Cinnamate + NADH + H+ (R02252, EC 1.3.1.31). Catalysed by 2-enoate reductase: Corgl_0813.
- Phenylpyruvate <=> L-Phenylalanine. L-Phenylalanine + 2-Oxoglutarate <=> Phenylpyruvate + L-Glutamate (R00694, EC 2.6.1.1). Catalysed by aspartate aminotransferase: Corgl_0545.

[Compounds on the reference map, across all species]
Pyruvate; Acetyl-CoA; Succinate; L-Phenylalanine; L-Tyrosine; Acetaldehyde; Succinyl-CoA; Fumarate; Phenylpyruvate; trans-Cinnamate; Benzoyl-CoA; Phenylacetyl-CoA; 2-Hydroxy-2,4-pentadienoate; Phenylacetaldehyde; 4-Hydroxyphenylacetate; 3-(2-Hydroxyphenyl)propanoate; trans-2-Hydroxycinnamate; alpha-Oxo-benzeneacetic acid; 3-Oxoadipyl-CoA; D-Phenylalanine; 2-Phenylacetamide; 2-Hydroxy-3-phenylpropenoate; N-Acetyl-L-phenylalanine; 4-Hydroxy-2-oxopentanoate; 3-(2,3-Dihydroxyphenyl)propanoate; Phenylacetylglutamine; 2-Hydroxy-6-oxonona-2,4-diene-1,9-dioate; Phenethylamine; 3-Hydroxyphenylacetate; Phenylacetylglycine; Phenyllactate; Phenylpropanoate; 2-Hydroxyphenylacetate; Phenylethyl alcohol; 2,6-Dihydroxyphenylacetate; Phenylacetic acid; 3-(3-Hydroxyphenyl)propanoic acid; cis-3-(Carboxy-ethyl)-3,5-cyclo-hexadiene-1,2-diol; trans-3-Hydroxycinnamate; cis-3-(3-Carboxyethenyl)-3,5-cyclohexadiene-1,2-diol; trans-2,3-Dihydroxycinnamate; 2-Hydroxy-6-ketononatrienedioate; 5-Carboxy-2-pentenoyl-CoA; (3S)-3-Hydroxyadipyl-CoA; Phenylglyoxylyl-CoA; 3-Oxo-5,6-dehydrosuberyl-CoA; 3-Oxo-5,6-dehydrosuberyl-CoA semialdehyde; 2-Oxepin-2(3H)-ylideneacetyl-CoA; 2-(1,2-Epoxy-1,2-dihydrophenyl)acetyl-CoA; Polyporic acid; Ascocorynin

Name of this pathway: Phenylalanine metabolism - Coriobacterium glomerans
KEGG pathway cgo00360
Class: Metabolism > Amino acid metabolism

[Related pathways]
- Glycolysis / Gluconeogenesis; Citrate cycle (TCA cycle); Tyrosine metabolism; Phenylalanine, tyrosine and tryptophan biosynthesis
